# Pertussis - Jeongeupia wiesaeckerbachi
KEGG pathway jwk05133
Organism: Jeongeupia wiesaeckerbachi (Prokaryotes > Bacteria > Betaproteobacteria > Jeongeupia)
Genes are placed on KEGG's reference pathway by orthology. The organism may not use every step.
Only part of this genome's gene assignments is listed here.
Class: Human Diseases > Infectious disease: bacterial

[Interactions and regulation (reference wiring, genes placed by orthology)]
  R0382_001558 [fimA] is linked to Heparin (relation type not given).

[Genes]
  R0382_001558: fimbrial protein [K07345]
